Organism: Zea mays B97
Source: MaizeGDB_E2P2_B97 E2P2 pathway table (computationally predicted pathway/genome database)

Steps:
1. ammonium + L-glutamate + ATP => H+ + L-glutamine + ADP + phosphate (EC 6.3.1.2)
   enzyme: glutamine synthetase, encoded by Zm00018ab009410, Zm00018ab049330, Zm00018ab057240, Zm00018ab197640, Zm00018ab263830, Zm00018ab418540, Zm00018ab454060

Genes (7): Zm00018ab009410, Zm00018ab049330, Zm00018ab057240, Zm00018ab197640, Zm00018ab263830, Zm00018ab418540, Zm00018ab454060

This is the pathway L-glutamine biosynthesis I

Identifier: GLNSYN-PWY
Synonyms: L-glutamine - L-glutamate pathway
Pathway class: Ammonia Assimilation; L-glutamine Biosynthesis
Part of: ammonia assimilation cycle I
Linked pathways: L-glutamate -> L-glutamate Biosynthesis
Evidence in the reference record: experimental

Summary (from the reference record of this pathway):
In addition to be a building block for protein synthesis, glutamine, along with glutamate, asparagine, and aspartate are used to transport nitrogen through out the plant, and they represent 70% total free amino acids in Arabidopsis. Nitrogen is first assimilated from the soil into glutamine and glutamate via glutamine synthetase and glutamate synthase, and later into aspartate and asparagine via aspartate aminotransferase and asparagine synthetase. Plants have two types of glutamine synthetase isoenzymes: one located in the cytosol (GS1) and the other in the chloroplast (GS2). The Arabidopsis GS1 is encoded by a small family of five genes, whereas GS2 is encoded by a single gene. GS1 is the major form of glutamine synthetase detected in the root. In leaves, both GS1 and GS2 are abundant. GS1 is induced by sucrose. GS2 is induced by light (indeed phytochrome) and sucrose. The sucrose-inductions of GS1 and GS2 are at both mRNA and enzyme activity levels. In contrast, amino acids (aspartate, asparagine, glutamate and glutamine) were shown to have an antagonistic effect on the sucrose-induction of GS1 and GS2. Thus, the metabolic regulation of GS1 and GS2 in plant is controlled by the relative ratio of carbon versus nitrogen[PMID 10482686].
